Secondary metabolism > terpenoids > carotenoid biosynthesis > xanthophylls > carotenoid hydroxylase activities > carotenoid beta-ring hydroxylase (BCH)
Oryza sativa ssp. indica, MapMan bin assignment (PLAZA 5.0)

Identifier: 9.1.6.2.1.1
Parent bin: Secondary metabolism > terpenoids > carotenoid biosynthesis > xanthophylls > carotenoid hydroxylase activities

Genes assigned to this bin (2):
- OsR498G0409134900.01
- OsR498G1019092700.01
